One subsystem of EMBL GEMs Streptomyces nanshensis SCSIO 10429, a genome-scale metabolic model of Streptomyces nanshensis SCSIO 10429: 4 reactions and 4 genes.
The model file names no subsystems; reactions are grouped by the subsystem or pathway that their identifiers have in BiGG, VMH, KEGG or MetaCyc, so a group may be only a fragment of its pathway.

1. Glycine C acetyltransferase  irreversible, EC 2.3.1.37
   L-2-Amino-3-oxobutanoate + Coenzyme A -> Acetyl-CoA + Glycine  (cytosol)
   Genes: WP_070017155.1

2. HSDx, EC 1.1.1.3
   L-Homoserine + Nicotinamide adenine dinucleotide <-> L-Aspartate 4-semialdehyde + H+ + Nicotinamide adenine dinucleotide - reduced  (cytosol)
   Genes: WP_070016162.1

3. L-allo-Threonine Aldolase, EC 4.1.2.5
   L-Allo-threonine -> Acetaldehyde + Glycine  (cytosol)
   Genes: WP_070015360.1 or WP_070016673.1

4. Threonine aldolase, EC 4.1.2.5
   L-Threonine -> Acetaldehyde + Glycine  (cytosol)
   Genes: WP_070015360.1 or WP_070016673.1

Genes: WP_070017155.1, WP_070016162.1, WP_070015360.1, WP_070016673.1

Subsystem: Glycine, serine, alanine, and threonine metabolism